Amino acid metabolism > biosynthesis > pyruvate family > pyruvate-derived amino acids > acetolactate synthase complex
Tarenaya hassleriana, MapMan bin assignment (PLAZA 5.0)

Identifier: 4.1.3.2.1
Parent bin: Amino acid metabolism > biosynthesis > pyruvate family > pyruvate-derived amino acids
Child terms with annotated genes: Amino acid metabolism > biosynthesis > pyruvate family > pyruvate-derived amino acids > acetolactate synthase complex > catalytic subunit (2); Amino acid metabolism > biosynthesis > pyruvate family > pyruvate-derived amino acids > acetolactate synthase complex > regulatory subunit (3)

Amino acid metabolism > biosynthesis > pyruvate family > pyruvate-derived amino acids > acetolactate synthase complex > catalytic subunit (2):
- THA.LOC104818184
- THA.LOC104821520

Amino acid metabolism > biosynthesis > pyruvate family > pyruvate-derived amino acids > acetolactate synthase complex > regulatory subunit (3):
THA.LOC104802427, THA.LOC104826181, THA.LOC104827170
